Organism: Mus musculus (translated from human by orthology)

Regulation collected from pathway and interaction resources:
- Signalling regulators without a cited paper, each activates [this gene product]: Pate3 [KEGG]
- Signalling regulators without a cited paper, each acts on [this gene product]: Slurp1, Slurp2 [CellChatDB]
- Ar (Androgen receptor) regulates transcription of [this gene product] [HTRIdb; PMID 20610535]
- Binding partners, no direction known: Chrna1 [BioGRID, HPRD; PMID 7695910, 8910344]

Target: Chrnd
Identifier: P02716
Protein name: Acetylcholine receptor subunit delta